XMP biosynthesis via de novo pathway in Cordyceps militaris CM01

Class: Purine metabolism. Proteins placed by automatic annotation (unreviewed entries).

Sub-pathway: XMP from IMP
Step 1 of 1: IMP dehydrogenase (EC 1.1.1.205). Genes: CCM_05418 (G3JJM0)
  IMP + NAD(+) + H2O = XMP + NADH + H(+) [RHEA:11708]
